Lipid IV(A) biosynthesis in Variovorax paradoxus

Class: Glycolipid biosynthesis. Proteins placed by automatic annotation (unreviewed entries).

Sub-pathway: lipid IV(A) from (3R)-3-hydroxytetradecanoyl-[acyl-carrier-protein] and UDP-N-acetyl-alpha-D-glucosamine
Step 1 of 6: acyl-[acyl-carrier-protein]--UDP-N-acetylglucosamine O-acyltransferase (EC 2.3.1.129). Genes: lpxA (VPARA_61350, A0A0H2M6P7)
  a (3R)-hydroxyacyl-[ACP] + UDP-N-acetyl-alpha-D-glucosamine = a UDP-3-O-[(3R)-3-hydroxyacyl]-N-acetyl-alpha-D-glucosamine + holo-[ACP] [RHEA:67812]
Step 2 of 6: UDP-3-O-acyl-N-acetylglucosamine deacetylase (EC 3.5.1.108). Genes: lpxC (VPARA_45910, A0A0H2M0H3)
  a UDP-3-O-[(3R)-3-hydroxyacyl]-N-acetyl-alpha-D-glucosamine + H2O = a UDP-3-O-[(3R)-3-hydroxyacyl]-alpha-D-glucosamine + acetate [RHEA:67816]
Step 4 of 6: UDP-2,3-diacylglucosamine diphosphatase (EC 3.6.1.54). Genes: lpxH1 (VPARA_01320, A0A0H2M8T1)
  UDP-2-N,3-O-bis[(3R)-3-hydroxytetradecanoyl]-alpha-D-glucosamine + H2O = 2-N,3-O-bis[(3R)-3-hydroxytetradecanoyl]-alpha-D-glucosaminyl 1-phosphate + UMP + 2 H(+) [RHEA:25213]
Step 6 of 6: tetraacyldisaccharide 4'-kinase (EC 2.7.1.130). Genes: lpxK (VPARA_61650, A0A0H2M6S8)
  a lipid A disaccharide + ATP = a lipid IVA + ADP + H(+) [RHEA:67840]
